# DNA damage response > homologous recombination repair (HR) > Smc5-Smc6 complex > NSE2-SMC5-SMC6 subcomplex > SUMO-ligase component HYP2/NSE2

Organism: Elaeis guineensis
Source: MapMan bin assignment (PLAZA 5.0)

Genes assigned to this bin (1):
- p5.00_sc00065_p0034

Identifier: 14.3.6.1.3
Parent bin: DNA damage response > homologous recombination repair (HR) > Smc5-Smc6 complex > NSE2-SMC5-SMC6 subcomplex
